Organism: Thellungiella parvula
Source: PlantRegMap
Method: promoter scan with the factor's binding motif, no further support

Genes with the motif in their promoter (86):
Tp1g00580, Tp1g06100, Tp1g08340, Tp1g09700, Tp1g09710, Tp1g11620, Tp1g12460, Tp1g16960, Tp1g17350, Tp1g17810, Tp1g18770, Tp1g19160, Tp1g24930, Tp1g26240, Tp1g26940, Tp1g27970, Tp1g40190, Tp1g40800, Tp2g07660, Tp2g08500, Tp2g11360, Tp2g13840, Tp2g15270, Tp2g15470, Tp2g17780,
Tp2g18240, Tp2g24230, Tp2g26270, Tp2g26470, Tp2g27590, Tp3g00060, Tp3g00070, Tp3g00440, Tp3g00880, Tp3g03050, Tp3g05290, Tp3g05340, Tp3g10620, Tp3g19400, Tp3g23190, Tp3g28330, Tp3g33150, Tp4g02990, Tp4g09150, Tp4g11920, Tp4g13620, Tp4g16210, Tp4g16290, Tp4g18010, Tp4g22030,
Tp4g24740, Tp4g26970, Tp4g27000, Tp4g27070, Tp4g27920, Tp4g28090, Tp4g29620, Tp5g02920, Tp5g06020, Tp5g06070, Tp5g14880, Tp5g29520, Tp5g35980, Tp6g03460, Tp6g05900, Tp6g09710, Tp6g11240, Tp6g13300, Tp6g13310, Tp6g15490, Tp6g21320, Tp6g23560, Tp6g25520, Tp6g30670, Tp6g35310,
Tp6g38330, Tp6g40700, Tp7g00440, Tp7g02280, Tp7g03590, Tp7g03750, Tp7g15770, Tp7g23000, Tp7g27390, Tp7g34750, Tp7g37520

Regulon: Tp2g13690 targets
